One subsystem of 2259134.3 (emmamglass/ProbioticsAndWomensHealth), a genome-scale metabolic model of Sutterella megalosphaeroides: 4 reactions and 3 genes.
The model file names no subsystems; reactions are grouped by the subsystem or pathway that their identifiers have in BiGG, VMH, KEGG or MetaCyc, so a group may be only a fragment of its pathway.
Identifiers like rav:AAT18_02535 are KEGG genes, often of other species, which seem to stand in for this genome's matching genes.

1. cis-2-Methyl-5-isopropylhexa-2,5-dienoyl-CoA hydro-lyase, EC 4.2.1.17
   cis-2-Methyl-5-isopropylhexa-2,5-dienoyl-CoA + H2O <-> 3-Hydroxy-2,6-dimethyl-5-methylene-heptanoyl-CoA  (cytosol)
   Genes: rav:AAT18_02535

2. trans-2-Methyl-5-isopropylhexa-2,5-dienoyl-CoA hydro-lyase, EC 4.2.1.17
   trans-2-Methyl-5-isopropylhexa-2,5-dienoyl-CoA + H2O <-> 3-Hydroxy-2,6-dimethyl-5-methylene-heptanoyl-CoA  (cytosol)
   Genes: rav:AAT18_02535

3. Perillyl-alcohol:NAD+ oxidoreductase, EC 1.1.1.144
   Perillyl alcohol + NAD <-> Perillaldehyde + NADH + H+  (cytosol)
   Genes: ag:AAC25032

4. Aldehyde:NAD+ oxidoreductase, EC 1.2.1.3
   H2O + NAD + Perillaldehyde <-> Perillic acid + NADH + 2 H+  (cytosol)
   Genes: sutt:SUTMEG_12740

Genes: rav:AAT18_02535, ag:AAC25032, sutt:SUTMEG_12740

Subsystem: Limonene and pinene degradation